EMBL GEMs Arenibacter nanhaiticus CGMCC 1 8863: Reactions with no subsystem
Organism: Arenibacter nanhaiticus CGMCC 1 8863
21 reactions and 15 genes.

1. Alcohol dehydrogenase (propanol), EC 1.1.1.202
   NAD+ + 1-Propanol <-> H+ + NADH + Propanal  (cytosol)
   Genes: WP_084668527.1

2. 4 carboxymuconolactone decarboxylase, EC 4.1.1.44
   4-Carboxymuconolactone -> CO2 + H+ + 5-Oxo-4,5-dihydrofuran-2-acetate  (cytosol)
   Genes: WP_072762949.1

3. CYSS2, EC 2.5.1.47
   O-Acetyl-L-serine + Thiosulfate -> Acetate + S-Sulfo-L-cysteine  (cytosol)
   Genes: WP_072764164.1

4. Cysteine transaminase irreversible, EC 2.6.1.3
   L-Glutamate + Mercaptopyruvate -> 2-Oxoglutarate + L-Cysteine  (cytosol)
   Genes: WP_072764718.1

5. Biomass reaction
   0.000215957 10-Formyltetrahydrofolate + 0.497466 L-Alanine + 0.000215957 S-Adenosyl-L-methionine + 0.286451 L-Arginine + 0.233442 L-Asparagine + 0.233442 L-Aspartate + 52.4155 ATP + 0.00504062 Calcium + 0.00504062 Chloride + 0.000557809 CoA + 9.68419e-05 Co2+ + 0.129292 CTP + 0.000686609 Cu2+ + 0.0886878 L-Cysteine + 0.0253397 DATP + 0.0261638 DCTP + 0.0261638 DGTP + 0.0253397 DTTP + 0.000215957 FAD + 0.00650293 Fe2+ + 0.00756142 Fe3+ + 0.254849 L-Glutamine + 0.254849 L-Glutamate + 0.59329 Glycine + 0.208303 GTP + 47.0666 H2O + 0.0917461 L-Histidine + 0.281354 L-Isoleucine + 0.189029 Potassium + 0.436303 L-Leucine + 0.332324 L-Lysine + 0.148832 L-Methionine + 0.00840103 Magnesium + 0.000215957 5,10-Methylenetetrahydrofolate + 0.000669178 Mn2+ + 9.68419e-05 Menaquinol 8 + 0.00177318 NAD+ + 0.000432883 NADP+ + 0.179414 L-Phenylalanine + 0.214074 L-Proline + 0.000215957 Pyridoxal 5'-phosphate + 0.000215957 Riboflavin + 0.208977 L-Serine + 0.004201 Sulfate + 0.000215957 5,6,7,8-Tetrahydrofolate + 0.000215957 Thiamine diphosphate + 0.245675 L-Threonine + 0.0550478 L-Tryptophan + 0.133541 L-Tyrosine + 0.0968419 Undecaprenyl-diphospho-N-acetylmuramoyl-(N-acetylglucosamine)-L-ala-D-glu-meso-2,6-diaminopimeloyl-D-ala-D-ala + 0.139553 UTP + 0.409798 L-Valine + 0.000330231 Zinc -> 52.2462 ADP + 52.2462 H+ + 52.242 Phosphate + 0.749462 Diphosphate  (cytosol)

6. 3 hydroxyacyl CoA dehydratase  3 hydroxydodecanoyl CoA
   (S)-3-Hydroxydodecanoyl-CoA <-> H2O + Trans Dodec 2 enoyl CoA  (cytosol)

7. 3 hydroxyacyl CoA dehydrogenase  acetoacetyl CoA
   Acetoacetyl-CoA + H+ + NADH <-> NAD+ + S 3 Hydroxybutyryl CoA  (cytosol)
   Genes: WP_072763680.1 or WP_072765278.1

8. 3 hydroxyacyl CoA dehydratase  3 hydroxybutanoyl CoA
   S 3 Hydroxybutyryl CoA <-> Crotonoyl-CoA + H2O  (cytosol)

9. Hydroxymethylglutaryl CoA synthase (ir), EC 2.3.3.10
   Acetoacetyl-CoA + Acetyl-CoA + H2O -> CoA + H+ + Hydroxymethylglutaryl CoA  (cytosol)

10. Hydroxymethylglutaryl CoA reductase (ir), EC 1.1.1.34
   2 H+ + 2 NADPH + Hydroxymethylglutaryl CoA -> CoA + 2 NADP+ + R Mevalonate  (cytosol)
   Genes: WP_072763987.1

11. IMP cyclohydrolase, EC 3.5.4.10
   5-Formamido-1-(5-phospho-D-ribosyl)imidazole-4-carboxamide -> H2O + IMP  (cytosol)
   Genes: WP_072764005.1

12. Acetohydroxy acid isomeroreductase, EC 1.1.1.86
   (S)-2-Acetolactate + H+ + NADPH -> (R)-2,3-Dihydroxy-3-methylbutanoate + NADP+  (cytosol)
   Genes: WP_072763569.1

13. OP4ENH3, EC 4.2.1.80
   H2O + 2-Oxopent-4-enoate -> 4-Hydroxy-2-oxopentanoate  (cytosol)

14. Phosphoglucosamine mutase, EC 5.4.2.10
   D-Glucosamine 6-phosphate -> D-Glucosamine 1-phosphate  (cytosol)

15. Phosphoglycerate kinase
   3-Phospho-D-glyceroyl phosphate + ADP <-> 3-Phospho-D-glycerate + ATP  (cytosol)
   Genes: WP_072762611.1

16. Phosphoglycerate mutase, EC 5.4.2.12
   3-Phospho-D-glycerate <-> D-Glycerate 2-phosphate  (cytosol)
   Genes: WP_072764514.1

17. PPGKr, EC 3.1.3.9
   D-Glucose 6-phosphate + H2O -> D-Glucose + Phosphate  (cytosol)
   Genes: WP_072765243.1

18. Xylose isomerase, EC 5.3.1.5
   D-Fructose -> D-Glucose  (cytosol)
   Genes: WP_072764899.1

19. Cystathionine g lyase
   H2O + L Cystathionine -> 2-Oxobutanoate + L-Cysteine + Ammonium  (cytosol)
   Genes: WP_072763379.1

20. Cystathionine b lyase
   H2O + L Cystathionine -> L-Homocysteine + Ammonium + Pyruvate  (cytosol)
   Genes: WP_072765534.1

21. Cystathionine b synthase
   L-Homocysteine + L-Serine -> H2O + L Cystathionine  (cytosol)

Genes: WP_084668527.1, WP_072762949.1, WP_072764164.1, WP_072764718.1, WP_072763379.1, WP_072765534.1, WP_072763680.1, WP_072765278.1, WP_072763987.1, WP_072764005.1, WP_072763569.1, WP_072762611.1, WP_072764514.1, WP_072765243.1, WP_072764899.1